alpha-Linolenic acid metabolism - Asterias amurensis (Northern Pacific seastar)
KEGG pathway aamu00592
Organism: Asterias amurensis (Northern Pacific seastar) (Eukaryotes > Animals > other Deuterostomes > Echinoderms)
Genes are placed on KEGG's reference pathway by orthology. The organism may not use every step.
Only part of this genome's gene assignments is listed here.
Class: Metabolism > Lipid metabolism

## Reactions
* OPC8-CoA => trans-2-Enoyl-OPC8-CoA. OPC8-CoA + FAD <=> trans-2-Enoyl-OPC8-CoA + FADH2 (R07888, EC 1.3.3.6). Catalysed by acyl-CoA oxidase: 139949859.
* 3-Oxo-OPC8-CoA => OPC6-CoA. OPC6-CoA + Acetyl-CoA <=> CoA + 3-Oxo-OPC8-CoA (R07891, EC 2.3.1.16). Catalysed by acetyl-CoA acyltransferase 1: 139948784.
* OPC6-CoA => trans-2-Enoyl-OPC6-CoA. OPC6-CoA + FAD <=> trans-2-Enoyl-OPC6-CoA + FADH2 (R07892, EC 1.3.3.6). Catalysed by acyl-CoA oxidase: 139949859.
* 3-Oxo-OPC6-CoA => OPC4-CoA. OPC4-CoA + Acetyl-CoA <=> CoA + 3-Oxo-OPC6-CoA (R07895, EC 2.3.1.16). Catalysed by acetyl-CoA acyltransferase 1: 139948784.
* OPC4-CoA => trans-2-Enoyl-OPC4-CoA. OPC4-CoA + FAD <=> trans-2-Enoyl-OPC4-CoA + FADH2 (R07896, EC 1.3.3.6). Catalysed by acyl-CoA oxidase: 139949859.
* 3-Oxo-OPC4-CoA => (+)-7-Isojasmonic acid CoA. (+)-7-Isojasmonic acid CoA + Acetyl-CoA <=> CoA + 3-Oxo-OPC4-CoA (R07899, EC 2.3.1.16). Catalysed by acetyl-CoA acyltransferase 1: 139948784.
* Phosphatidylcholine => (9Z,12Z,15Z)-Octadecatrienoic acid. Phosphatidylcholine + H2O <=> 1-Acyl-sn-glycero-3-phosphocholine + (9Z,12Z,15Z)-Octadecatrienoic acid (R07859, EC 3.1.1.4). Catalysed by secretory phospholipase A2: 139939377; phospholipase B1, membrane-associated: 139940970; calcium-independent phospholipase A2: 139943663.
